Phosphatidylethanolamine biosynthesis in Aptenodytes patagonicus

Class: Phospholipid metabolism. Proteins placed by automatic annotation (unreviewed entries).

Other members. Genes: PCYT2 (FQA23_0009706, A0A8J4L2R0), PISD (FQA23_0012995, A0A8J4P5M5)
